A KEGG organism pathway
Organism: Pseudoxanthomonas mexicana (Prokaryotes > Bacteria > other Gammaproteobacteria > Pseudoxanthomonas)
Projected from a reference pathway through KEGG orthologs, so not all of it need apply to this organism.

[Reactions]
  Benzoyl phosphate => Benzoate. Benzoyl phosphate + H2O <=> Benzoate + Orthophosphate (R01421, EC 3.6.1.7). Catalysed by acylphosphatase: H4W19_17790.
  Benzamide => Benzoate. Benzamide + H2O <=> Benzoate + Ammonia (R05590, EC 3.5.1.4). Catalysed by amidase: H4W19_18105.

This pathway is Aminobenzoate degradation - Pseudoxanthomonas mexicana.
KEGG pathway pmex00627
Class: Metabolism > Xenobiotics biodegradation and metabolism
